Protein homeostasis > proteolysis > cysteine-type peptidase activities > C97-class peptidase (PPPDE)
Ananas comosus, MapMan bin assignment (PLAZA 5.0)

Identifier: 19.4.1.7
Parent bin: Protein homeostasis > proteolysis > cysteine-type peptidase activities

Genes assigned to this bin (8):
Aco003776, Aco014573, Aco015182, Aco017504, Aco017942, LOC109707905, LOC109713659, LOC109726988
